Organism: Schrenkiella parvula
Source: MapMan bin assignment (PLAZA 5.0)

Arginine (6):
Sp1g19390, Sp2g07040, Sp4g16740, Sp5g22560, Sp6g08900, SpUn0157_0010

Gamma-aminobutyrate (4):
Sp1g15760, Sp3g20000, Sp3g22470, Sp5g34490

Proline (3):
Sp2g18240, Sp2g25700, Sp7g03210

Lysine (7):
Sp7g34060 Sp1g21770 Sp1g21785 Sp1g21780 Sp7g30900 Sp1g40550 Sp1g05760

Threonine (3):
Sp1g07290, Sp3g03370, Sp3g08360

Cysteine (5):
Sp1g14610, Sp1g40080, Sp2g21250, Sp5g01240, Sp5g34280

Branched-chain (32):
Sp4g25480, Sp4g12140, Sp1g36980, Sp1g36940, Sp7g17310, Sp6g34020, Sp3g27540, Sp1g36990, Sp5g16010, Sp4g12150, Sp3g11660, Sp1g08710, Sp3g05810, Sp3g15460, Sp7g19010, Sp1g02090, Sp2g08310, Sp7g29620, SpUn1176_0010, Sp1g08730, Sp4g08680, Sp1g18950, Sp1g36950, Sp5g12410, Sp3g17750,
Sp2g30760, Sp7g31760, Sp1g41120, Sp5g02710, Sp1g35010, Sp1g37680, Sp1g36970

Aromatic (18):
Sp1g10720, Sp2g13660, Sp3g33580, Sp3g33850, Sp3g33870, Sp4g03870, Sp4g03900, Sp4g03940, Sp5g35450, Sp6g16050, Sp6g16110, Sp7g06030, Sp7g21500, Sp7g21510, Sp7g21520, Sp7g26390, Sp7g26400, Sp7g26650

Methionine (1):
Sp2g00050

MapMan bin: Amino acid metabolism > degradation
Identifier: 4.2
Parent bin: Amino acid metabolism
Child terms with annotated genes: Amino acid metabolism > degradation > arginine (6); Amino acid metabolism > degradation > gamma-aminobutyrate (GABA) (4); Amino acid metabolism > degradation > proline (3); Amino acid metabolism > degradation > lysine (7); Amino acid metabolism > degradation > threonine (3); Amino acid metabolism > degradation > cysteine (5); Amino acid metabolism > degradation > branched-chain amino acid (32); Amino acid metabolism > degradation > aromatic amino acid (18); Amino acid metabolism > degradation > methionine (1)
